One subsystem of AGORA2 Proteus vulgaris CSUR P1867, a genome-scale metabolic model of Proteus vulgaris CSUR P1867, version 2.01: 12 reactions and 13 genes.
Reactions are grouped by the subsystem they have in other AGORA2 strains.

1. 3,4-Dihydroxy-2-butanone-4-phosphate synthase, EC 4.1.99.12
   D-ribulose 5-phosphate(2-) => 3,4-dihydroxy-2-butanone 4-phosphate + Formate + proton  (cytoplasm)
   Genes: Proteus_vulgaris_CSUR_P1867__.RAST.CDS.2482 and Proteus_vulgaris_CSUR_P1867__.RAST.CDS.1916
   MetaNetX MNXR26412

2. riboflavin synthase, EC 2.5.1.9
   4-(1-D-Ribitylamino)-5-aminouracil + 3,4-dihydroxy-2-butanone 4-phosphate => 6,7-Dimethyl-8-(1-D-ribityl)lumazine + 2 Water + hydrogenphosphate  (cytoplasm)
   Genes: Proteus_vulgaris_CSUR_P1867__.RAST.CDS.1635
   MetaNetX MNXR82301

3. riboflavin synthase, EC 2.5.1.9
   2 6,7-Dimethyl-8-(1-D-ribityl)lumazine => 4-(1-D-Ribitylamino)-5-aminouracil + Riboflavin  (cytoplasm)
   Genes: Proteus_vulgaris_CSUR_P1867__.RAST.CDS.73
   MetaNetX MNXR84099

4. Riboflavin Kinase, EC 2.7.1.26
   ATP + Riboflavin => ADP + FMN + proton  (cytoplasm)
   Genes: Proteus_vulgaris_CSUR_P1867__.RAST.CDS.1701 and Proteus_vulgaris_CSUR_P1867__.RAST.CDS.1701
   KEGG R00549; MetaNetX MNXR103429

5. FMN Adenylyltransferase, EC 2.7.7.2
   ATP + FMN + proton => Flavin adenine dinucleotide oxidized + Diphosphate  (cytoplasm)
   Genes: Proteus_vulgaris_CSUR_P1867__.RAST.CDS.1701 and Proteus_vulgaris_CSUR_P1867__.RAST.CDS.1701
   Rhea 17240; KEGG R00161; MetaNetX MNXR95501

6. Ferroxidase, EC 1.16.3.1
   4 Fe2+ + 4 proton + O2 => 4 Fe3+ + 2 Water  (cytoplasm)
   Genes: Proteus_vulgaris_CSUR_P1867__.RAST.CDS.514 or Proteus_vulgaris_CSUR_P1867__.RAST.CDS.995
   MetaNetX MNXR2250

7. GTP cyclohydrolase II, EC 3.5.4.25
   GTP + 3 Water => 2,5-Diamino-6-hydroxy-4-(5-phosphoribosylamino)-pyrimidine + Formate + 2 proton + Diphosphate  (cytoplasm)
   Genes: Proteus_vulgaris_CSUR_P1867__.RAST.CDS.1916
   MetaNetX MNXR2835

8. diaminohydroxyphosphoribosylaminopyrimidine deaminase, EC 3.5.4.26
   2,5-Diamino-6-hydroxy-4-(5-phosphoribosylamino)-pyrimidine + Water + proton => 5-Amino-6-(5-phosphoribosylamino)uracil + Ammonium  (cytoplasm)
   Genes: Proteus_vulgaris_CSUR_P1867__.RAST.CDS.1636 and Proteus_vulgaris_CSUR_P1867__.RAST.CDS.1636
   MetaNetX MNXR82287

9. 5-amino-6-(5-phosphoribosylamino)uracil reductase, EC 1.1.1.193
   5-Amino-6-(5-phosphoribosylamino)uracil + proton + Nicotinamide adenine dinucleotide phosphate - reduced => 5-Amino-6-(5-phosphoribitylamino)uracil + Nicotinamide adenine dinucleotide phosphate  (cytoplasm)
   Genes: Proteus_vulgaris_CSUR_P1867__.RAST.CDS.1636
   MetaNetX MNXR745

10. pyrimidine phosphatase, EC 3.1.3.-
   5-Amino-6-(5-phosphoribitylamino)uracil + Water => 4-(1-D-Ribitylamino)-5-aminouracil + hydrogenphosphate  (cytoplasm)
   MetaNetX MNXR4352

11. GTP diphosphokinase, EC 2.7.6.5
   ATP + GTP => AMP + Guanosine 3-diphosphate 5-triphosphate + proton  (cytoplasm)
   Genes: Proteus_vulgaris_CSUR_P1867__.RAST.CDS.1502 or Proteus_vulgaris_CSUR_P1867__.RAST.CDS.3151
   MetaNetX MNXR69192

12. 5-Nucleotidase (dTMP), EC 3.1.3.35, 3.1.3.5, 3.1.3.89
   Water + NMN => hydrogenphosphate + N-Ribosylnicotinamide  (cytoplasm)
   Genes: Proteus_vulgaris_CSUR_P1867__.RAST.CDS.3386 or Proteus_vulgaris_CSUR_P1867__.RAST.CDS.1668 or Proteus_vulgaris_CSUR_P1867__.RAST.CDS.402
   MetaNetX MNXR15016

Subsystem: Vitamin B2 metabolism